Organism: Brassica oleracea
Source: MapMan bin assignment (PLAZA 5.0)

Biosynthesis (31):
BolC1t00007H, BolC1t04254H, BolC1t05852H, BolC2t06782H, BolC2t07189H, BolC3t12725H, BolC3t13380H, BolC3t13718H, BolC3t14688H, BolC3t21343H, BolC4t23187H, BolC4t25825H, BolC4t27739H, BolC4t27936H, BolC4t27939H, BolC5t28922H, BolC5t30976H, BolC5t32650H, BolC5t32982H, BolC5t35045H, BolC6t35784H, BolC6t36472H, BolC7t45330H, BolC7t46672H, BolC7t46798H,
BolC8t50753H, BolC8t51590H, BolC9t58263H, BolC9t58851H, BolC9t58923H, BolC9t60052H

Modification and degradation (13):
BolC9t54074H, BolC3t12587H, BolC8t51767H, BolC7t45808H, BolC1t02427H, BolC9t56404H, BolC5t28846H, BolC9t53017H, BolC7t43066H, BolC7t40473H, BolC1t05348H, BolC3t16721H, BolC5t28890H

MapMan bin: Cell wall organisation > hemicellulose > heteromannan
Identifier: 21.2.3
Parent bin: Cell wall organisation > hemicellulose
Child terms with annotated genes: Cell wall organisation > hemicellulose > heteromannan > biosynthesis (31); Cell wall organisation > hemicellulose > heteromannan > modification and degradation (13)
